One subsystem of KBase model GCF_000190315.1, a genome-scale metabolic model of Vulcanisaeta moutnovskia 768-28: 7 reactions and 7 genes.
The model file names no subsystems; reactions are grouped by the subsystem or pathway that their identifiers have in BiGG, VMH, KEGG or MetaCyc, so a group may be only a fragment of its pathway.

- Glucose-1-phosphate + TTP <=> PPi + dTDPglucose in the cytosol. dTTP:alpha-D-glucose-1-phosphate thymidylyltransferase (EC 2.7.7.24), encoded by VMUT_RS00405.
- dTDPglucose => H2O + dTDP-4-oxo-6-deoxy-D-glucose in the cytosol. dTDPglucose 4,6-hydro-lyase (EC 4.2.1.46), encoded by rfbB [VMUT_RS00400].
- dTDP-4-oxo-6-deoxy-D-glucose <=> dTDP-4-oxo-L-rhamnose in the cytosol. dTDP-4-dehydro-6-deoxy-D-glucose 3,5-epimerase (EC 5.1.3.13), encoded by rfbC [VMUT_RS06315].
- NADP + dTDP-rhamnose <=> NADPH + H+ + dTDP-4-oxo-L-rhamnose in the cytosol. dTDP-6-deoxy-L-mannose:NADP+ 4-oxidoreductase (EC 1.1.1.133), encoded by VMUT_RS00875.
- H2O + Inositol 3-phosphate => Phosphate + L-Inositol in the cytosol. 1D-myo-Inositol 3-phosphate phosphohydrolase (EC 3.1.3.25), encoded by VMUT_RS07155.
- NAD + L-Inositol <=> NADH + H+ + 2-Inosose in the cytosol. myo-Inositol:NAD+ 2-oxidoreductase (EC 1.1.1.18), encoded by VMUT_RS06475.
- ATP + D-Glucose <=> ADP + H+ + D-glucose-6-phosphate in the cytosol. ATP:D-glucose 6-phosphotransferase (EC 2.7.1.1, 2.7.1.2), encoded by VMUT_RS03075.

Genes: rfbC, rfbB, VMUT_RS06475, VMUT_RS00405, VMUT_RS07155, VMUT_RS03075, VMUT_RS00875

Subsystem: Streptomycin biosynthesis